Lysine biosynthesis - Ralstonia syzygii subsp. celebesensis
KEGG pathway rsg00300
Organism: Ralstonia syzygii subsp. celebesensis (Prokaryotes > Bacteria > Betaproteobacteria > Ralstonia)
Derived from the reference map by orthology, which does not show that the pathway is active here.
Only part of this genome's gene assignments is listed here.
Class: Metabolism > Amino acid metabolism

## Lysine biosynthesis, succinyl-DAP pathway, aspartate => lysine (module M00016, complete in this genome)
(1) L-Aspartate => 4-Phospho-L-aspartate. ATP + L-Aspartate <=> ADP + 4-Phospho-L-aspartate (R00480, EC 2.7.2.4). Catalysed by aspartate kinase: JK151_09785.
(2) 4-Phospho-L-aspartate => L-Aspartate 4-semialdehyde. L-Aspartate 4-semialdehyde + Orthophosphate + NADP+ <=> 4-Phospho-L-aspartate + NADPH + H+ (R02291, EC 1.2.1.11). Catalysed by aspartate-semialdehyde dehydrogenase: asd (JK151_21195).
(3) L-Aspartate 4-semialdehyde => (2S,4S)-4-Hydroxy-2,3,4,5-tetrahydrodipicolinate. L-Aspartate 4-semialdehyde + Pyruvate <=> (2S,4S)-4-Hydroxy-2,3,4,5-tetrahydrodipicolinate + H2O (R10147, EC 4.3.3.7). Catalysed by 4-hydroxy-tetrahydrodipicolinate synthase: JK151_01080, JK151_09665.
(4) (2S,4S)-4-Hydroxy-2,3,4,5-tetrahydrodipicolinate => 2,3,4,5-Tetrahydrodipicolinate. 2,3,4,5-Tetrahydrodipicolinate + NAD+ + H2O <=> (2S,4S)-4-Hydroxy-2,3,4,5-tetrahydrodipicolinate + NADH + H+ (R04198, EC 1.17.1.8). Catalysed by 4-hydroxy-tetrahydrodipicolinate reductase: dapB (JK151_14700). Alternatively: 2,3,4,5-Tetrahydrodipicolinate + NADP+ + H2O <=> (2S,4S)-4-Hydroxy-2,3,4,5-tetrahydrodipicolinate + NADPH + H+ (R04199, EC 1.17.1.8). Catalysed by 4-hydroxy-tetrahydrodipicolinate reductase: dapB.
(5) 2,3,4,5-Tetrahydrodipicolinate => N-Succinyl-2-L-amino-6-oxoheptanedioate. Succinyl-CoA + 2,3,4,5-Tetrahydrodipicolinate + H2O <=> CoA + N-Succinyl-2-L-amino-6-oxoheptanedioate (R04365, EC 2.3.1.117). Catalysed by 2,3,4,5-tetrahydropyridine-2,6-dicarboxylate N-succinyltransferase: dapD (JK151_11285).
(6) N-Succinyl-2-L-amino-6-oxoheptanedioate <=> N-Succinyl-LL-2,6-diaminoheptanedioate. N-Succinyl-LL-2,6-diaminoheptanedioate + 2-Oxoglutarate <=> N-Succinyl-2-L-amino-6-oxoheptanedioate + L-Glutamate (R04475, EC 2.6.1.17). Catalysed by acetylornithine/N-succinyldiaminopimelate aminotransferase: JK151_17550; N-succinyldiaminopimelate aminotransferase: JK151_11290.
(7) N-Succinyl-LL-2,6-diaminoheptanedioate => LL-2,6-Diaminoheptanedioate. N-Succinyl-LL-2,6-diaminoheptanedioate + H2O <=> Succinate + LL-2,6-Diaminoheptanedioate (R02734, EC 3.5.1.18). Catalysed by succinyl-diaminopimelate desuccinylase: dapE (JK151_11265).
(8) LL-2,6-Diaminoheptanedioate <=> meso-2,6-Diaminoheptanedioate (R02735, EC 5.1.1.7). Catalysed by diaminopimelate epimerase: dapF (JK151_01320).
(9) meso-2,6-Diaminoheptanedioate => L-Lysine. meso-2,6-Diaminoheptanedioate <=> L-Lysine + CO2 (R00451, EC 4.1.1.20). Catalysed by diaminopimelate decarboxylase: lysA (JK151_15950).

## Further reactions
* 2-Oxoadipate <=> L-2-Aminoadipate. L-2-Aminoadipate + 2-Oxoglutarate <=> 2-Oxoadipate + L-Glutamate (R01939, EC 2.6.1.39). Catalysed by 2-aminoadipate transaminase: JK151_19675.
* meso-2,6-Diaminoheptanedioate => UDP-N-acetylmuramoyl-L-alanyl-gamma-D-glutamyl-meso-2,6-diaminopimelate. ATP + UDP-N-acetylmuramoyl-L-alanyl-D-glutamate + meso-2,6-Diaminoheptanedioate <=> ADP + Orthophosphate + UDP-N-acetylmuramoyl-L-alanyl-gamma-D-glutamyl-meso-2,6-diaminopimelate (R02788, EC 6.3.2.13). Catalysed by UDP-N-acetylmuramoyl-L-alanyl-D-glutamate--2,6-diaminopimelate ligase: JK151_15220.
* UDP-N-acetylmuramoyl-L-alanyl-gamma-D-glutamyl-meso-2,6-diaminopimelate => UDP-N-acetylmuramoyl-L-alanyl-D-glutamyl-6-carboxy-L-lysyl-D-alanyl-D-alanine. ATP + UDP-N-acetylmuramoyl-L-alanyl-gamma-D-glutamyl-meso-2,6-diaminopimelate + D-Alanyl-D-alanine <=> ADP + Orthophosphate + UDP-N-acetylmuramoyl-L-alanyl-D-glutamyl-6-carboxy-L-lysyl-D-alanyl-D-alanine (R04617, EC 6.3.2.10). Catalysed by UDP-N-acetylmuramoyl-tripeptide--D-alanyl-D-alanine ligase: JK151_15215.
* L-Homoserine <=> L-Aspartate 4-semialdehyde. L-Homoserine + NAD+ <=> L-Aspartate 4-semialdehyde + NADH + H+ (R01773, EC 1.1.1.3). Catalysed by homoserine dehydrogenase: JK151_10950.
* L-Homoserine <=> L-Aspartate 4-semialdehyde. L-Homoserine + NADP+ <=> L-Aspartate 4-semialdehyde + NADPH + H+ (R01775, EC 1.1.1.3). Catalysed by homoserine dehydrogenase: JK151_10950.

## Modules complete in this genome
* Lysine biosynthesis, succinyl-DAP pathway, aspartate => lysine (M00016)
